Organism: Cellulophaga algicola DSM 14237, genome GCF_000186265.1 (Bacteroidota); 16 of 20 orthologous groups of one pathway present.

- PurF, Glutamine phosphoribosylpyrophosphate amidotransferase (COG0034; EC 2.4.2.14): CELAL_RS06370 (WP_013550083.1, 632 aa)
  5-phospho-beta-D-ribosylamine + L-glutamate + diphosphate = 5-phospho-alpha-D-ribose 1-diphosphate + L-glutamine + H2O
- PurD, Phosphoribosylamine-glycine ligase (COG0151; EC 6.3.4.13): CELAL_RS02755 (WP_013549389.1, 431 aa), CELAL_RS07795 (WP_013550361.1, 423 aa)
  5-phospho-beta-D-ribosylamine + glycine + ATP = N(1)-(5-phospho-beta-D-ribosyl)glycinamide + ADP + phosphate + H(+)
- PurN, Folate-dependent phosphoribosylglycinamide formyltransferase (COG0299; EC 2.1.2.2): CELAL_RS06350 (WP_013550079.1, 188 aa)
  N(1)-(5-phospho-beta-D-ribosyl)glycinamide + (6R)-10-formyltetrahydrofolate = N(2)-formyl-N(1)-(5-phospho-beta-D-ribosyl)glycinamide + (6S)-5,6,7,8-tetrahydrofolate + H(+)
- PurU, Formyltetrahydrofolate hydrolase (COG0788; EC 3.5.1.10): CELAL_RS01940 (WP_013549231.1, 283 aa)
  (6R)-10-formyltetrahydrofolate + H2O = (6S)-5,6,7,8-tetrahydrofolate + formate + H(+)
- PurL1, Phosphoribosylformylglycinamidine (FGAM) synthase, synthetase domain (COG0046; EC 6.3.5.3): CELAL_RS00515 (WP_013548955.1, 1219 aa)
  N(2)-formyl-N(1)-(5-phospho-beta-D-ribosyl)glycinamide + L-glutamine + ATP + H2O = 2-formamido-N(1)-(5-O-phospho-beta-D-ribosyl)acetamidine + L-glutamate + ADP + phosphate + H(+)
- PurL2, Phosphoribosylformylglycinamidine (FGAM) synthase, glutamine amidotransferase domain (COG0047; EC 6.3.5.3): CELAL_RS00515 (WP_013548955.1, 1219 aa)
  N(2)-formyl-N(1)-(5-phospho-beta-D-ribosyl)glycinamide + L-glutamine + ATP + H2O = 2-formamido-N(1)-(5-O-phospho-beta-D-ribosyl)acetamidine + L-glutamate + ADP + phosphate + H(+)
- PurM, Phosphoribosylaminoimidazole (AIR) synthetase (COG0150; EC 6.3.3.1): CELAL_RS01995 (WP_013549241.1, 392 aa)
  2-formamido-N(1)-(5-O-phospho-beta-D-ribosyl)acetamidine + ATP = 5-amino-1-(5-phospho-beta-D-ribosyl)imidazole + ADP + phosphate + H(+)
- PurK, Phosphoribosylaminoimidazole carboxylase (NCAIR synthetase) (COG0026; EC 6.3.4.18): CELAL_RS03300 (WP_013549499.1, 390 aa)
  5-amino-1-(5-phospho-beta-D-ribosyl)imidazole + hydrogencarbonate + ATP = 5-carboxyamino-1-(5-phospho-D-ribosyl)imidazole + ADP + phosphate + 2 H(+)
- PurE, Phosphoribosylcarboxyaminoimidazole (NCAIR) mutase (COG0041; EC 5.4.99.18): CELAL_RS03310 (WP_013549501.1, 163 aa)
  5-carboxyamino-1-(5-phospho-D-ribosyl)imidazole + H(+) = 5-amino-1-(5-phospho-D-ribosyl)imidazole-4-carboxylate
- PurC, Phosphoribosylaminoimidazole-succinocarboxamide (SAICAR) synthase (COG0152; EC 6.3.2.6): CELAL_RS16210 (WP_013551973.1, 317 aa)
  5-amino-1-(5-phospho-D-ribosyl)imidazole-4-carboxylate + L-aspartate + ATP = (2S)-2-[5-amino-1-(5-phospho-beta-D-ribosyl)imidazole-4-carboxamido]succinate + ADP + phosphate + 2 H(+)
- PurB, Adenylosuccinate lyase (COG0015; EC 4.3.2.2): CELAL_RS00285 (WP_013548910.1, 447 aa)
  (1) N(6)-(1,2-dicarboxyethyl)-AMP = fumarate + AMP. (2) (2S)-2-[5-amino-1-(5-phospho-beta-D-ribosyl)imidazole-4-carboxamido]succinate = 5-amino-1-(5-phospho-beta-D-ribosyl)imidazole-4-carboxamide + fumarate
- PurH, Phosphoribosylaminoimidazolecarboxamide formyltransferase (AICAR transformylase) (COG0138; EC 2.1.2.3): CELAL_RS04465 (WP_013549718.1, 510 aa)
  (6R)-10-formyltetrahydrofolate + 5-amino-1-(5-phospho-beta-D-ribosyl)imidazole-4-carboxamide = 5-formamido-1-(5-phospho-D-ribosyl)imidazole-4-carboxamide + (6S)-5,6,7,8-tetrahydrofolate
- PurA, Adenylosuccinate synthase (COG0104; EC 6.3.4.4): CELAL_RS09105 (WP_013550617.1, 357 aa), CELAL_RS13655 (WP_013551488.1, 423 aa)
  IMP + L-aspartate + GTP = N(6)-(1,2-dicarboxyethyl)-AMP + GDP + phosphate + 2 H(+)
- GuaB, IMP dehydrogenase/GMP reductase (COG0516; EC 1.1.1.205): CELAL_RS01670 (WP_013549176.1, 490 aa)
  IMP + NAD(+) + H2O = XMP + NADH + H(+)
- GuaA1, GMP synthase, glutamine amidotransferase domain (COG0518; EC 6.3.5.2): CELAL_RS13125 (WP_013551383.1, 510 aa)
  XMP + L-glutamine + ATP + H2O = GMP + L-glutamate + AMP + diphosphate + 2 H(+)
- GuaA2, GMP synthase, PP-ATPase domain/subunit (COG0519; EC 6.3.5.2): CELAL_RS13125 (WP_013551383.1, 510 aa)
  XMP + L-glutamine + ATP + H2O = GMP + L-glutamate + AMP + diphosphate + 2 H(+)
Not found in this genome: PurT (COG0027), PurS (COG1828), PurP (COG1759), PurO (COG3363)

Pathway or system: Purine biosynthesis.
